Nucleotide Salvage Pathway in Sporomusa sphaeroides DSM 2875
Subsystem of EMBL GEMs Sporomusa sphaeroides DSM 2875, a genome-scale metabolic model of Sporomusa sphaeroides DSM 2875. It holds 100 reactions and 62 genes.
The model file names no subsystems; reactions are grouped by the subsystem or pathway that their identifiers have in BiGG, VMH, KEGG or MetaCyc, so a group may be only a fragment of its pathway.

reaction | equation | compartment | EC | gene rule | PMID
23PDE2pp: 2',3'-cyclic-nucleotide phosphodiesterase (UMP) (periplasm) | 2',3'-Cyclic UMP + H2O => 3'-UMP + H+ | periplasm | 3.1.4.16 | SPSPH_RS01615 | -
3NTD2pp: 3'-nucleotidase (UMP) (periplasm) | 3'-UMP + H2O => Phosphate + Uridine | periplasm | 3.1.3.6 | SPSPH_RS01615 | -
23PDE4pp: 2',3'-cyclic-nucleotide phosphodiesterase (CMP) (periplasm) | 2',3'-Cyclic CMP + H2O => 3'-cmp + H+ | periplasm | 3.1.4.16 | SPSPH_RS01615 | -
3NTD4pp: 3'-nucleotidase (CMP) (periplasm) | 3'-cmp + H2O => Cytidine + Phosphate | periplasm | 3.1.3.6 | SPSPH_RS01615 | -
23PDE7pp: 2',3'-cyclic-nucleotide phosphodiesterase (AMP) (periplasm) | 2',3'-Cyclic AMP + H2O => 3'-AMP + H+ | periplasm | 3.1.4.16 | SPSPH_RS01615 | -
3NTD7pp: 3'-nucleotidase (AMP) (periplasm) | 3'-AMP + H2O => Adenosine + Phosphate | periplasm | 3.1.3.6 | SPSPH_RS01615 | -
23PDE9pp: 2',3'-cyclic-nucleotide phosphodiesterase (GMP) (periplasm) | 2',3'-Cyclic GMP + H2O => 3'-GMP + H+ | periplasm | 3.1.4.16 | SPSPH_RS01615 | -
3NTD9pp: 3'-nucleotidase (GMP) (periplasm) | 3'-GMP + H2O => Guanosine + Phosphate | periplasm | 3.1.3.6 | SPSPH_RS01615 | -
ADK1: Adenylate kinase | AMP + ATP <=> 2 ADP | cytosol | 2.7.4.3 | SPSPH_RS02420 | -
ADK3: Adentylate kinase (GTP) | AMP + GTP <=> ADP + GDP | cytosol | 2.7.4.4 | SPSPH_RS02420 | -
ADNCYC: Adenylate cyclase | ATP => CAMP + Diphosphate | cytosol | 4.6.1.1 | SPSPH_RS10735 | -
PDE1: 3',5'-cyclic-nucleotide phosphodiesterase | CAMP + H2O => AMP + H+ | cytosol | 3.1.4.53 | WP_083945360.1 | -
AP4AS: Ap4A synthetase | 2 ATP + H+ => P1,P4-Bis(5'-adenosyl) tetraphosphate + Diphosphate | cytosol | 2.7.7 | lysS | -
AP4AH: Ap4A hydrolase | P1,P4-Bis(5'-adenosyl) tetraphosphate + H2O => 2 ADP + 2 H+ | cytosol | 3.6.1.41 | WP_075757431.1 | -
ATPHs: ATP amine hydrolysis (spontaneous) | ATP + H+ + H2O => ITP + Ammonium | cytosol | 3.5.4.18 | none (spontaneous) | -
ADK4: Adentylate kinase (ITP) | AMP + ITP <=> ADP + IDP | cytosol | - | SPSPH_RS02420 | -
NTP10: Nucleoside-triphosphatase (ITP) | H2O + ITP => H+ + IDP + Phosphate | cytosol | 3.6.1.5 | rsgA | -
NTPP9: Nucleoside triphosphate pyrophosphorylase (itp) | H2O + ITP => H+ + IMP + Diphosphate | cytosol | 3.6.1.8 | yabN or WP_075757575.1 | -
CSND: Cytosine deaminase | Cytosine + H+ + H2O => Ammonium + Uracil | cytosol | 3.5.4.1 | tadA or SPSPH_RS15450 | -
DURIPP: Deoxyuridine phosphorylase | Deoxyuridine + Phosphate <=> 2-Deoxy-D-ribose 1-phosphate + Uracil | cytosol | 2.4.2.4 | SPSPH_RS09205 | -
PUNP2: Purine-nucleoside phosphorylase (Deoxyadenosine) | Deoxyadenosine + Phosphate <=> 2-Deoxy-D-ribose 1-phosphate + Adenine | cytosol | 2.4.2.1 | - | -
PUNP4: Purine-nucleoside phosphorylase (Deoxyguanosine) | Deoxyguanosine + Phosphate <=> 2-Deoxy-D-ribose 1-phosphate + Guanine | cytosol | 2.4.2.4 | - | -
PUNP6: Purine-nucleoside phosphorylase (Deoxyinosine) | Deoxyinosine + Phosphate <=> 2-Deoxy-D-ribose 1-phosphate + Hypoxanthine | cytosol | 2.4.2.4 | - | -
TMDPP: Thymidine phosphorylase | Phosphate + Thymidine <=> 2-Deoxy-D-ribose 1-phosphate + Thymine | cytosol | 2.4.2.4 | SPSPH_RS09205 | -
HXAND: Hypoxanthine dehydrogenase | H2O + Hypoxanthine + NAD+ => H+ + NADH + Xanthine | cytosol | 1.17.1.4 | SPSPH_RS06265 or SPSPH_RS17420 or SPSPH_RS17305 or SPSPH_RS17270 or (SPSPH_RS05160 and SPSPH_RS05165 and SPSPH_RS17305) or (SPSPH_RS05160 and SPSPH_RS17305 and SPSPH_RS17300) | -
PUNP7: Purine-nucleoside phosphorylase (Xanthosine) | Phosphate + Xanthosine <=> Alpha-D-Ribose 1-phosphate + Xanthine | cytosol | 2.4.2.1 | - | -
PUNP3: Purine-nucleoside phosphorylase (Guanosine) | Guanosine + Phosphate <=> Guanine + Alpha-D-Ribose 1-phosphate | cytosol | 2.4.2.15 | - | -
GUAD: Guanine deaminase | Guanine + H+ + H2O => Ammonium + Xanthine | cytosol | 3.5.4.3 | SPSPH_RS17500 | -
XAND: Xanthine dehydrogenase | H2O + NAD+ + Xanthine => H+ + NADH + Urate | cytosol | 1.17.1.4 | SPSPH_RS06265 or SPSPH_RS17420 or SPSPH_RS17305 or SPSPH_RS17270 or (SPSPH_RS05160 and SPSPH_RS05165 and SPSPH_RS17305) or (SPSPH_RS05160 and SPSPH_RS17305 and SPSPH_RS17300) | -
XPPT: Xanthine phosphoribosyltransferase | 5-Phospho-alpha-D-ribose 1-diphosphate + Xanthine => Diphosphate + Xanthosine 5'-phosphate | cytosol | 2.4.2.8 | purR or SPSPH_RS19170 | -
NTD10: 5'-nucleotidase (XMP) | H2O + Xanthosine 5'-phosphate => Phosphate + Xanthosine | cytosol | 3.1.3.5 | SPSPH_RS01615 | -
GUAPRT: Guanine phosphoribosyltransferase | Guanine + 5-Phospho-alpha-D-ribose 1-diphosphate => GMP + Diphosphate | cytosol | 2.4.2.8 | SPSPH_RS10110 or hpt or SPSPH_RS21745 | -
GK1: Guanylate kinase (GMP:ATP) | ATP + GMP <=> ADP + GDP | cytosol | 2.7.4.8 | gmk or SPSPH_RS20595 | -
NTD9: 5'-nucleotidase (GMP) | GMP + H2O => Guanosine + Phosphate | cytosol | 3.1.3.5 | SPSPH_RS01615 | -
PYNP2r: Pyrimidine-nucleoside phosphorylase (uracil) | Phosphate + Uridine <=> Alpha-D-Ribose 1-phosphate + Uracil | cytosol | 2.4.2.3 | SPSPH_RS09205 | -
UPPRT: Uracil phosphoribosyltransferase | 5-Phospho-alpha-D-ribose 1-diphosphate + Uracil => Diphosphate + UMP | cytosol | 2.4.2.9 | upp or pyrR | -
NTD2: 5'-nucleotidase (UMP) | H2O + UMP => Phosphate + Uridine | cytosol | 3.1.3.5 | SPSPH_RS01615 | -
URIK1: Uridine kinase  ATPUridine | ATP + Uridine => ADP + H+ + UMP | cytosol | 2.7.1.48 | SPSPH_RS11810 | -
UMPK: UMP kinase | ATP + UMP <=> ADP + UDP | cytosol | 2.7.4.4 | pyrH or cmk | -
URIK2: Uridine kinase (GTP:Uridine) | GTP + Uridine => GDP + H+ + UMP | cytosol | 2.7.1.48 | SPSPH_RS11810 | -
HXPRT: Hypoxanthine phosphoribosyltransferase (Hypoxanthine) | Hypoxanthine + 5-Phospho-alpha-D-ribose 1-diphosphate => IMP + Diphosphate | cytosol | 2.4.2.8 | hpt | -
ADD: Adenine deaminase | Adenine + H+ + H2O => Hypoxanthine + Ammonium | cytosol | 3.5.4.2 | SPSPH_RS17365 or ade | -
ADPT: Adenine phosphoribosyltransferase | Adenine + 5-Phospho-alpha-D-ribose 1-diphosphate => AMP + Diphosphate | cytosol | 2.4.2.8 | SPSPH_RS10110 or SPSPH_RS21745 | -
CYTK1: Cytidylate kinase (CMP) | ATP + CMP <=> ADP + CDP | cytosol | 2.7.4.25 | cmk | -
NDPK3: Nucleoside-diphosphate kinase (ATP:CDP) | ATP + CDP <=> ADP + CTP | cytosol | 2.7.4.6 | WP_075756063.1 | -
NTP5: Nucleoside-triphosphatase (CTP) | CTP + H2O => CDP + H+ + Phosphate | cytosol | 3.6.1.5 | rsgA | -
RNDR3: Ribonucleoside-diphosphate reductase (CDP) | CDP + Reduced thioredoxin => DCDP + H2O + Oxidized thioredoxin | cytosol | 1.17.4.1 | trxA or WP_075756064.1 | -
CYTK2: Cytidylate kinase (dCMP) | ATP + DCMP <=> ADP + DCDP | cytosol | 2.7.4.25 | cmk | -
NDPK7: Nucleoside-diphosphate kinase (ATP:dCDP) | ATP + DCDP <=> ADP + DCTP | cytosol | 2.7.4.6 | WP_075756063.1 | -
NTPP3: Nucleoside triphosphate pyrophosphorylase (dctp) | DCTP + H2O => DCMP + H+ + Diphosphate | cytosol | 3.6.1.65 | yabN or mutY | -
NTD3: 5'-nucleotidase (dCMP) | DCMP + H2O => Deoxycytidine + Phosphate | cytosol | 3.1.3.89 | SPSPH_RS01615 | -
DCYTD: Deoxycytidine deaminase | Deoxycytidine + H+ + H2O => Deoxyuridine + Ammonium | cytosol | 3.5.4.5 | SPSPH_RS09665 | -
NTPP4: Nucleoside triphosphate pyrophosphorylase (ctp) | CTP + H2O => CMP + H+ + Diphosphate | cytosol | 3.6.1.8 | yabN or mutY | -
RNTR3: Ribonucleoside triphosphate reductase  CTP | CTP + Reduced thioredoxin => DCTP + H2O + Oxidized thioredoxin | cytosol | 1.17.4.2 | SPSPH_RS07560 or WP_075754931.1 | -
DGUNC: Diguanylate cyclase | 2 GTP => 2 Diphosphate + Cyclic diguanosine monophosphate | cytosol | - | SPSPH_RS00365 or SPSPH_RS01360 or WP_075753339.1 or SPSPH_RS08150 or SPSPH_RS09835 or SPSPH_RS10505 or SPSPH_RS21560 or SPSPH_RS22125 or SPSPH_RS13325 or SPSPH_RS17620 or SPSPH_RS15155 or SPSPH_RS20310 or WP_083945407.1 | -
GTPHs: GTP amine hydrolysis (spontaneous) | GTP + H+ + H2O => Ammonium + XTP | cytosol | - | none (spontaneous) | -
NTPP11: Nucleoside triphosphate pyrophosphorylase (xtp) | H2O + XTP => H+ + Diphosphate + Xanthosine 5'-phosphate | cytosol | 3.6.1.66 | WP_075757575.1 | -
GUACYC: Guanylate cyclase | GTP => 3',5'-Cyclic GMP + Diphosphate | cytosol | 4.6.1.2 | SPSPH_RS10735 | -
PDE4: 3',5'-cyclic-nucleotide phosphodiesterase | 3',5'-Cyclic GMP + H2O => GMP + H+ | cytosol | 3.1.4.35 | WP_083945360.1 | -
LDGUNPD: Linear diguanylate phosphodiesterase | H2O + 5-Phosphoguanylyl(3->5)guanosine => 2 GMP + H+ | cytosol | - | - | -
NDPK1: Nucleoside-diphosphate kinase (ATP:GDP) | ATP + GDP <=> ADP + GTP | cytosol | 2.7.4.6 | WP_075756063.1 | -
NDPK2: Nucleoside-diphosphate kinase (ATP:UDP) | ATP + UDP <=> ADP + UTP | cytosol | 2.7.4.6 | WP_075756063.1 | -
NTPP8: Nucleoside triphosphate pyrophosphorylase (utp) | H2O + UTP => H+ + Diphosphate + UMP | cytosol | 3.6.1.8 | yabN | -
RNTR4: Ribonucleoside triphosphate reductase  UTP | Reduced thioredoxin + UTP => DUTP + H2O + Oxidized thioredoxin | cytosol | 1.17.4.2 | SPSPH_RS07560 or WP_075754931.1 | -
DUTPDP: DUTP diphosphatase | DUTP + H2O => DUMP + H+ + Diphosphate | cytosol | 3.6.1.23 | SPSPH_RS08845 | -
NTD1: 5'-nucleotidase (dUMP) | DUMP + H2O => Deoxyuridine + Phosphate | cytosol | 3.1.3.89 | SPSPH_RS01615 | -
TMDS: Thymidylate synthase | DUMP + 5,10-Methylenetetrahydrofolate => 7,8-Dihydrofolate + DTMP | cytosol | 2.1.1.45 | thyX | -
DTMPK: DTMP kinase | ATP + DTMP <=> ADP + DTDP | cytosol | 2.7.4.9 | SPSPH_RS00830 | -
NDPK4: Nucleoside-diphosphate kinase (ATP:dTDP) | ATP + DTDP <=> ADP + DTTP | cytosol | 2.7.4.6 | WP_075756063.1 | -
NTPP7: Nucleoside triphosphate pyrophosphorylase (dttp) | DTTP + H2O => DTMP + H+ + Diphosphate | cytosol | 3.6.1.19 | yabN | -
NTD5: 5'-nucleotidase (dTMP) | DTMP + H2O => Phosphate + Thymidine | cytosol | 3.1.3.89 | SPSPH_RS01615 | -
TMDK1: Thymidine kinase (ATP:thymidine) | ATP + Thymidine => ADP + DTMP + H+ | cytosol | 2.7.1.21 | - | -
URIDK2r: Uridylate kinase (dUMP) | ATP + DUMP <=> ADP + DUDP | cytosol | 2.7.4.9 | pyrH or cmk | -
NDPK6: Nucleoside-diphosphate kinase (ATP:dUDP) | ATP + DUDP <=> ADP + DUTP | cytosol | 2.7.4.6 | WP_075756063.1 | -
NNATr: Nicotinate-nucleotide adenylyltransferase | ATP + H+ + Nicotinate D-ribonucleotide <=> Deamino-NAD+ + Diphosphate | cytosol | 2.7.7.18 | nadD or nadD | -
NTD4: 5'-nucleotidase (CMP) | CMP + H2O => Cytidine + Phosphate | cytosol | 3.1.3.91 | SPSPH_RS01615 or surE | -
CYTD: Cytidine deaminase | Cytidine + H+ + H2O => Ammonium + Uridine | cytosol | 3.5.4.5 | SPSPH_RS09665 | -
CYTDK2: Cytidine kinase (GTP) | Cytidine + GTP => CMP + GDP + H+ | cytosol | 2.7.1.48 | SPSPH_RS11810 | -
NTD7: 5'-nucleotidase (AMP) | AMP + H2O => Adenosine + Phosphate | cytosol | 3.1.3.5 | SPSPH_RS01615 or surE | -
ADNK1: Adenosine kinase | Adenosine + ATP => ADP + AMP + H+ | cytosol | 2.7.1.74 | SPSPH_RS02420 | -
NTP3: Nucleoside-triphosphatase (GTP) | GTP + H2O => GDP + H+ + Phosphate | cytosol | 3.6.5.6 | rsgA | -
NTPP2: Nucleoside triphosphate pyrophosphorylase (gtp) | GTP + H2O => GMP + H+ + Diphosphate | cytosol | 3.6.1.8 | SPSPH_RS00265 or yabN | -
NTPP6: Nucleoside triphosphate pyrophosphorylase (atp) | ATP + H2O => AMP + H+ + Diphosphate | cytosol | 3.6.1.8 | yabN | -
RNDR1: Ribonucleoside-diphosphate reductase (ADP) | ADP + Reduced thioredoxin => DADP + H2O + Oxidized thioredoxin | cytosol | 1.17.4.1 | trxA or WP_075756064.1 | -
DADK: Deoxyadenylate kinase | ATP + DAMP <=> ADP + DADP | cytosol | 2.7.4.3 | SPSPH_RS02420 or SPSPH_RS19490 | -
NDPK8: Nucleoside-diphosphate kinase (ATP:dADP) | ATP + DADP <=> ADP + DATP | cytosol | 2.7.4.6 | WP_075756063.1 | -
DATPHs: DATP amine hydrolysis (spontaneous) | DATP + H+ + H2O => DITP + Ammonium | cytosol | - | none (spontaneous) | -
NTPP10: Nucleoside triphosphate pyrophosphorylase (ditp) | DITP + H2O => DIMP + H+ + Diphosphate | cytosol | 3.6.1.66 | yabN or WP_075757575.1 | -
NTD12: 5'-nucleotidase (dIMP) | DIMP + H2O => Deoxyinosine + Phosphate | cytosol | - | - | -
NTPP5: Nucleoside triphosphate pyrophosphorylase (datp) | DATP + H2O => DAMP + H+ + Diphosphate | cytosol | 3.6.1.19 | yabN | -
NTD6: 5'-nucleotidase (dAMP) | DAMP + H2O => Deoxyadenosine + Phosphate | cytosol | 3.1.3.89 | SPSPH_RS01615 | -
RNDR2: Ribonucleoside-diphosphate reductase (GDP) | GDP + Reduced thioredoxin => DGDP + H2O + Oxidized thioredoxin | cytosol | 1.17.4.1 | trxA or WP_075756064.1 | -
DGK1: Deoxyguanylate kinase (dGMP:ATP) | ATP + DGMP <=> ADP + DGDP | cytosol | 2.7.4.8 | gmk or SPSPH_RS20595 | -
NDPK5: Nucleoside-diphosphate kinase (ATP:dGDP) | ATP + DGDP <=> ADP + DGTP | cytosol | 2.7.4.6 | WP_075756063.1 | -
NTPP1: Nucleoside triphosphate pyrophosphorylase (dgtp) | DGTP + H2O => DGMP + H+ + Diphosphate | cytosol | 3.6.1.19 | SPSPH_RS00265 or yabN | -
NTD8: 5'-nucleotidase (dGMP) | DGMP + H2O => Deoxyguanosine + Phosphate | cytosol | 3.1.3.89 | SPSPH_RS01615 | -
NTPTP1: Nucleoside triphosphate tripolyhydrolase | DGTP + H2O => Deoxyguanosine + Inorganic triphosphate | cytosol | 3.1.5.1 | SPSPH_RS09720 | -
RNDR4: Ribonucleoside-diphosphate reductase (UDP) | Reduced thioredoxin + UDP => DUDP + H2O + Oxidized thioredoxin | cytosol | 1.17.4.1 | trxA or WP_075756064.1 | -
RNTR1: Ribonucleoside triphosphate reductase  ATP | ATP + Reduced thioredoxin => DATP + H2O + Oxidized thioredoxin | cytosol | 1.17.4.2 | SPSPH_RS07560 or WP_075754931.1 | -
RNTR2: Ribonucleoside triphosphate reductase  GTP | GTP + Reduced thioredoxin => DGTP + H2O + Oxidized thioredoxin | cytosol | 1.17.4.2 | SPSPH_RS07560 or WP_075754931.1 | -

Genes: SPSPH_RS01615, SPSPH_RS17365, ade, SPSPH_RS02420, SPSPH_RS10735, SPSPH_RS10110, SPSPH_RS21745, WP_075757431.1, lysS, tadA, SPSPH_RS15450, SPSPH_RS09665, SPSPH_RS11810, cmk, SPSPH_RS19490, gmk, SPSPH_RS20595, SPSPH_RS00365, SPSPH_RS01360, WP_075753339.1, SPSPH_RS08150, SPSPH_RS09835, SPSPH_RS10505, SPSPH_RS21560, SPSPH_RS22125, SPSPH_RS13325, SPSPH_RS17620, SPSPH_RS15155, SPSPH_RS20310, WP_083945407.1, SPSPH_RS00830, SPSPH_RS09205, SPSPH_RS08845, SPSPH_RS17500, hpt, SPSPH_RS06265, SPSPH_RS17420, SPSPH_RS17305, SPSPH_RS17270, SPSPH_RS05160, SPSPH_RS05165, SPSPH_RS17300, WP_075756063.1, nadD, surE, rsgA, SPSPH_RS00265, yabN, WP_075757575.1, mutY, SPSPH_RS09720, WP_083945360.1, trxA, WP_075756064.1, SPSPH_RS07560, WP_075754931.1, thyX, pyrH, upp, pyrR, purR, SPSPH_RS19170